Organism: Zea mays
Source: MapMan bin assignment (MapMan store resource 537)

Subgroup 1 (1):
LOC541669

Subgroup 2 (4):
LOC100136828, LOC542481, LOC100101526, LOC541656

Subgroup 3 (3):
- LOC100101527 (starch synthase IIIb-1 precursor)
- LOC100101528 (starch synthase IIIb-2 precursor)
- LOC541657 (dull endosperm 1)

Subgroup 4 (1):
LOC100170236

Granule-bound (amylose) (2):
LOC100125638, LOC541854

Scaffold protein of amylose (1):
LOC100194285

MapMan bin: Carbohydrate metabolism > starch metabolism > biosynthesis > starch synthase activities
Identifier: 3.2.2.4
Parent bin: Carbohydrate metabolism > starch metabolism > biosynthesis
Child terms with annotated genes: Carbohydrate metabolism > starch metabolism > biosynthesis > starch synthase activities > starch synthase (SSI) (1); Carbohydrate metabolism > starch metabolism > biosynthesis > starch synthase activities > starch synthase (SSII) (4); Carbohydrate metabolism > starch metabolism > biosynthesis > starch synthase activities > starch synthase (SSIII) (3); Carbohydrate metabolism > starch metabolism > biosynthesis > starch synthase activities > starch synthase (SSIV) (1); Carbohydrate metabolism > starch metabolism > biosynthesis > starch synthase activities > granule-bound starch (amylose) synthase (2); Carbohydrate metabolism > starch metabolism > biosynthesis > starch synthase activities > scaffold protein of amylose biosynthesis (1)
